EMBL GEMs Patulibacter americanus DSM 16676: Exchange and demand reactions
Organism: Patulibacter americanus DSM 16676
147 reactions.

Boundary reactions, extracellular space, both ways: (S)-Propane-1,2-diol; D-Glucose; H2O; 2-Dehydro-D-gluconate; H+; 2-Phosphoglycolate; L-Leucine; 3-Methylbutanoic acid; L-alanine-D-glutamate-meso-2,6-diaminoheptanedioate; 4-Hydroxybenzoate; Chloride; L-Arabinose; L Arabinitol; Acetaldehyde; Acetate; Choline; Phosphate; O-Acetyl-L-serine; R Acetoin; Ammonium; Adenine; Acetamide; 2-Oxoglutarate; L-Malate; D-Alanyl-D-alanine; L-Cysteine; D-Alanine; L-Arginine; Cys-Gly; Maltose; N-Acetyl-D-glucosamine(anhydrous)N-Acetylmuramic acid; Fe3+; L-Lysine; Ornithine; Arsenite; Arsenate; Potassium; L-Proline; Methanol; Butanesulfonate; Butanesulfonate; Butyrate (n-C4:0); Benzoate; Calcium; 1,5-Diaminopentane; Citrate; Magnesium; Mn2+; Co2+; Zinc; Succinate; Formate; Oxalate; CO2; L-Carnitine; Cu2+; O2; L-Glutamate; Diacetyl; Decanoate (n-C10:0); Dodecanoate (n-C12:0); 2-Dehydro-3-deoxy-D-gluconate; Dihydroxyacetone; D-Lactate; Deoxyribose; D-Galacturonate; Hexadecanoate (n-C16:0); Ethanolamine; Ethanesulfonate; Ethanesulfonate; Ethanol; H2; Fe2+; Enterochelin; D-Fructose; Fumarate; D-Galactose; Beta D-Galactose; Galactitol; Reduced glutathione; D-Gluconate; D Gluconate; D-Glucuronate; Glycerol 3-phosphate; D-Glyceraldehyde; Glycine betaine; Glycogen; Glycerol; Guanine; Hydrogen sulfide; 3-hydroxycinnamic acid; Hexanesulfonate; L-Histidine; 4-Hydroxyphenylacetate; 3-(3-hydroxy-phenyl)propionate; Hypoxanthine; Hexanoate (n-C6:0); Taurine; L-Idonate; L-Isoleucine; Myo-Inositol; Isethionic acid; Isethionate; L-Lactate; D-Malate; Maltoheptaose; Two linked disacharide pentapeptide murein units (uncrosslinked, middle of chain); Two disacharide linked murein units, pentapeptide crosslinked tetrapeptide (A2pm->D-ala) (middle of chain); Three disacharide linked murein units (pentapeptide crosslinked tetrapeptide (A2pm->D-ala) tetrapeptide corsslinked tetrapeptide (A2pm->D-ala)) (middle of chain); Two disacharide linked murein units, tetrapeptide corsslinked tetrapeptide (A2pm->D-ala) (middle of chain); Three disacharide linked murein units (tetrapeptide crosslinked tetrapeptide (A2pm->D-ala) & tetrapeptide corsslinked tetrapeptide (A2pm->D-ala)) (middle of chain); Two linked disacharide pentapeptide and tetrapeptide murein units (uncrosslinked, middle of chain); Two linked disacharide tetrapeptide murein units (uncrosslinked, middle of chain); Two linked disacharide tetrapeptide and tripeptide murein units (uncrosslinked, middle of chain); Two linked disacharide pentapeptide and tripeptide murein units (uncrosslinked, middle of chain); Melibiose; Methanesulfonate; Nitrite; Nitrate; Undecaprenyl diphosphate galactose-rhamnose-mannose-abequose-acetyl; Octanoate (n-C8:0); (R)-Pantothenate; Propionate (n-C3:0); Phosphonate; Putrescine; Pyruvate; Sulfate; L-Valine; Spermidine; Urea; D-Ribose; L-Rhamnose; Salmochelin-S4; D-Sorbitol; Sulfoacetate; Sulfoacetate; L-tartrate; Thiamin; Toluene; Trehalose; Thiosulfate; Uracil; Xanthosine; D-Xylose.

Boundary reactions, cytosol, leaves the system: 4-Hydroxy-benzyl alcohol; Aminoacetaldehyde; Siroheme.